D-ribose degradation in Paremcibacter congregatus

Class: Carbohydrate metabolism. Proteins placed by automatic annotation (unreviewed entries).

Sub-pathway: D-ribose 5-phosphate from beta-D-ribopyranose
Step 2 of 2: ribokinase (EC 2.7.1.15). Genes: rbsK (CRD36_12485, A0A2G4YQL5)
  D-ribose + ATP = D-ribose 5-phosphate + ADP + H(+) [RHEA:13697]
